A KEGG organism pathway
Organism: Rana temporaria (common frog) (Eukaryotes > Animals > Amphibians > Anura)
Genes are placed on KEGG's reference pathway by orthology. The organism may not use every step.

[Reaction sequence 1 (genes listed for only part of it)]
Step 1: UDP-glucose <=> UDP-glucuronate. UDP-glucose + H2O + 2 NAD+ <=> UDP-glucuronate + 2 NADH + 2 H+ (R00286, EC 1.1.1.22). Catalysed by UDPglucose 6-dehydrogenase: UGDH (120924265).
Step 2: UDP-glucuronate <=> beta-D-Glucuronoside. UDP-glucuronate + ROH <=> UDP + beta-D-Glucuronoside (R01383, EC 2.4.1.17). Catalysed by glucuronosyltransferase: 120915433, 120942718, 120943901, 120944433.
Step 3: beta-D-Glucuronoside => D-Glucuronate. H2O + beta-D-Glucuronoside <=> D-Glucuronate + Alcohol (R01478, EC 3.2.1.31). Catalysed by beta-glucuronidase: GUSB (120926640); klotho: KL (120929165).
Step 4: D-Glucuronate <=> L-Gulonate. L-Gulonate + NADP+ <=> D-Glucuronate + NADPH + H+ (R01481, EC 1.1.1.2). Catalysed by alcohol dehydrogenase (NADP+): AKR1A1 (120946163).
Step 5: L-Gulonate <=> 3-Dehydro-L-gulonate. L-Gulonate + NAD+ <=> 3-Dehydro-L-gulonate + NADH + H+ (R02640, EC 1.1.1.45). Catalysed by L-gulonate 3-dehydrogenase: CRYL1 (120929241).
Step 6: 3-Dehydro-L-gulonate <=> L-Xylulose. Reaction R01905. No gene is listed for this step.
Step 7: L-Xylulose <=> Xylitol. Xylitol + NADP+ <=> L-Xylulose + NADPH + H+ (R01904, EC 1.1.1.10). Catalysed by L-xylulose reductase: DCXR (120918909).
Step 8: Xylitol <=> D-Xylulose. Xylitol + NAD+ <=> D-Xylulose + NADH + H+ (R01896, EC 1.1.1.14). Catalysed by L-iditol 2-dehydrogenase: SORD (120931425).
Step 9: D-Xylulose <=> D-Xylulose 5-phosphate. ATP + D-Xylulose <=> ADP + D-Xylulose 5-phosphate (R01639, EC 2.7.1.17). Catalysed by xylulokinase: XYLB (120940111).

[Further reactions]
- D-Glucose 1-phosphate => UDP-glucose. UTP + D-Glucose 1-phosphate <=> Diphosphate + UDP-glucose (R00289, EC 2.7.7.9). Catalysed by UTP--glucose-1-phosphate uridylyltransferase: UGP2 (120937757).
- D-Glucuronate <=> D-Glucuronate 1-phosphate. ATP + D-Glucuronate <=> ADP + D-Glucuronate 1-phosphate (R01476, EC 2.7.1.43). Catalysed by glucuronokinase: 120915549.
- Xylitol <=> D-Xylose. Xylitol + NADP+ <=> D-Xylose + NADPH + H+ (R01431, EC 1.1.1.21). Catalysed by aldehyde reductase: 120932851, 120932854.
- D-Xylose => D-Xylonolactone. D-Xylose + NADP+ <=> D-Xylonolactone + NADPH + H+ (R01430, EC 1.1.1.179). Catalysed by dihydrodiol dehydrogenase / D-xylose 1-dehydrogenase (NADP): DHDH (120915346).
- D-Ribulose 5-phosphate <=> D-Xylulose 5-phosphate (R01529, EC 5.1.3.1). Catalysed by ribulose-phosphate 3-epimerase: 120928744, RPE (120943860).
- D-Ribulose <=> D-Ribulose 5-phosphate. ATP + D-Ribulose <=> ADP + D-Ribulose 5-phosphate (R01526, EC 2.7.1.47). Catalysed by D-ribulokinase: FGGY (120946089).
- L-Arabitol <=> L-Arabinose. L-Arabitol + NAD+ <=> L-Arabinose + NADH + H+ (R01758, EC 1.1.1.21). Catalysed by aldehyde reductase: 120932851, 120932854.
- L-Arabitol <=> L-Arabinose. L-Arabitol + NADP+ <=> L-Arabinose + NADPH + H+ (R01759, EC 1.1.1.21). Catalysed by aldehyde reductase: 120932851, 120932854.
- D-Ribitol 5-phosphate <=> CDP-ribitol. CTP + D-Ribitol 5-phosphate <=> Diphosphate + CDP-ribitol (R02921, EC 2.7.7.40). Catalysed by D-ribitol-5-phosphate cytidylyltransferase: CRPPA (120939853).

This pathway is Pentose and glucuronate interconversions - Rana temporaria (common frog).
KEGG pathway rtem00040
Class: Metabolism > Carbohydrate metabolism

[Modules complete in this genome]
- Ascorbate biosynthesis, animals, glucose-1P => ascorbate (M00129)
- Glucuronate pathway (uronate pathway) (M00014)
